Carbohydrate-active enzymes of one genome, by CAZy family (locus or protein name [GenBank protein]).
Glycoside Hydrolases (GH) in 39 proteins; GlycosylTransferases (GT) in 32 proteins; Carbohydrate Esterases (CE) in 5 proteins; Auxiliary Activitys (AA) in 2 proteins; Carbohydrate-Binding Modules (CBM) in 20 proteins

GH2
  Sps_02921 [AQS38068.1]
GH3
  Sps_01831 [AQS36995.1]
  Sps_01656 [AQS36821.1]
  Sps_03675 (fragment) [AQS38793.1]
GH13
  Sps_00710 [AQS35904.1]
  Sps_00713 [AQS35907.1]
  Sps_00711 [AQS35905.1]
GH15
  Sps_00669 [AQS35863.1]
GH16
  Sps_03442 [AQS38569.1]
GH18
  Sps_01460 [AQS36626.1]
  Sps_01355 [AQS36522.1]
GH18+CBM5+CBM5
  Sps_00530 [AQS35728.1]
  Sps_02581 [AQS37734.1]
GH19+CBM73
  Sps_02580 [AQS37733.1]
GH20
  Sps_02364 [AQS37518.1]
GH23
  Sps_00202 [AQS35422.1]
  Sps_03826 [AQS38942.1]
  Sps_01217 [AQS36386.1]
GH23+CBM50+CBM50+CBM50
  Sps_01208 [AQS36377.1]
GH63
  Sps_05536 [AQS40599.1]
GH73
  Sps_03796 [AQS38913.1]
GH77
  Sps_02311 [AQS37469.1]
GH97
  Sps_00677 (fragment) [AQS35871.1]
  Sps_00678 (fragment) [AQS35872.1]
GH103
  Sps_01283 [AQS36451.1]
  Sps_04377 [AQS39469.1]
  Sps_01418 [AQS36584.1]
GH108
  Sps_03470 [AQS38597.1]
GHnc
  Sps_03875 [AQS38990.1]
  Sps_04069 [AQS39184.1]
  Sps_02643 [AQS37795.1]
  Sps_00913 [AQS36102.1]
  Sps_04387 (fragment) [AQS39478.1]
  Sps_04378 [AQS39470.1]
  Sps_01389 [AQS36555.1]
GT1
  Sps_03040 [AQS38187.1]
GT2
  Sps_02999 [AQS38146.1]
  Sps_03618 [AQS38745.1]
  Sps_00150 [AQS35370.1]
  Sps_00732 [AQS35925.1]
  Sps_03720 [AQS38838.1]
  Sps_03692 [AQS38810.1]
  Sps_03335 [AQS38471.1]
GT4
  Sps_03629 [AQS38756.1]
  Sps_03717 [AQS38835.1]
  Sps_03619 [AQS38746.1]
  Sps_03620 [AQS38747.1]
  Sps_03627 [AQS38754.1]
  Sps_00731 [AQS35924.1]
  Sps_03615 [AQS38742.1]
  Sps_03621 [AQS38748.1]
GT5
  Sps_02306 [AQS37464.1]
GT9
  Sps_00151 [AQS35371.1]
GT19
  Sps_02119 [AQS37278.1]
GT25
  Sps_00155 [AQS35375.1]
GT26
  Sps_03693 [AQS38811.1]
GT28
  Sps_03272 [AQS38408.1]
GT30
  Sps_00145 [AQS35365.1]
GT35
  Sps_02308 [AQS37466.1]
GT51
  Sps_04973 [AQS40051.1]
  Sps_05417 [AQS40485.1]
GT80
  Sps_00153 (fragment) [AQS35373.1]
  Sps_00152 (fragment) [AQS35372.1]
GT104
  Sps_00780 [AQS35973.1]
GT119
  Sps_03273 [AQS38409.1]
  Sps_04376 [AQS39468.1]
GTnc
  Sps_01923 [AQS37083.1]
CE4
  Sps_05271 [AQS40340.1]
  Sps_03949 [AQS39064.1]
CE9
  Sps_02362 [AQS37516.1]
CE11
  Sps_03267 [AQS38403.1]
CE14
  Sps_02947 [AQS38094.1]
AA10+CBM5
  Sps_00531 [AQS35729.1]
AA10+CBM73
  Sps_04778 [AQS39861.1]
CBM5+CBM5
  Sps_02675 [AQS37827.1]
  Sps_02676 [AQS37828.1]
CBM5+CBM73+GH18
  Sps_04137 [AQS39243.1]
CBM5+GH18+CBM5
  Sps_00529 [AQS35727.1]
CBM13
  Sps_01725 [AQS36889.1]
CBM48+GH13
  Sps_02310 [AQS37468.1]
  Sps_02309 [AQS37467.1]
CBM50
  Sps_04100 [AQS39206.1]
  Sps_02071 [AQS37231.1]
  Sps_02877 [AQS38025.1]
  Sps_05083 [AQS40155.1]
  Sps_00070 [AQS35295.1]
  Sps_03868 [AQS38983.1]

This is Shewanella psychrophila WP2.